Pathway: Biosynthesis of unsaturated fatty acids - Pantoea dispersa
KEGG pathway pdip01040
Organism: Pantoea dispersa (Prokaryotes > Bacteria > Enterobacteria > Pantoea)
Projected from a reference pathway through KEGG orthologs, so not all of it need apply to this organism.
Only part of this genome's gene assignments is listed here.
Class: Metabolism > Lipid metabolism

[Reactions]
Palmitoyl-CoA => Hexadecanoic acid. Palmitoyl-CoA + H2O <=> CoA + Hexadecanoic acid (R01274, EC 3.1.2.20, 3.1.2.-). Catalysed by acyl-CoA thioesterase II: tesB (KFZ74_15125); acyl-CoA thioesterase: yciA (KFZ74_09915).
